# Vesicle trafficking > exocytic trafficking > Exocyst complex > component SEC5

Organism: Triticum aestivum
Source: MapMan bin assignment (PLAZA 5.0)

Genes assigned to this bin (3):
- LOC123053283 (exocyst complex component SEC5B)
- LOC123189200 (exocyst complex component SEC5B-like)
- LOC123045456 (exocyst complex component SEC5B)

Identifier: 22.5.1.3
Parent bin: Vesicle trafficking > exocytic trafficking > Exocyst complex
